Organism: Pararhodobacter aggregans. Proteins placed by automatic annotation (unreviewed entries).

Sub-pathway: heme O from protoheme
Step 1 of 1: heme o synthase (EC 2.5.1.141). Genes: ctaB (DDE23_00275, A0A2T7UWD6)
  heme b + (2E,6E)-farnesyl diphosphate + H2O = Fe(II)-heme o + diphosphate [RHEA:28070]

Pathway: heme O biosynthesis (porphyrin-containing compound metabolism) in Pararhodobacter aggregans.
